(S)-3-hydroxy-3-methylglutaryl-CoA degradation in Halomonas lysinitropha

Class: Metabolic intermediate metabolism. Proteins placed by automatic annotation (unreviewed entries).

Sub-pathway: acetoacetate from (S)-3-hydroxy-3-methylglutaryl-CoA
Step 1 of 1: hydroxymethylglutaryl-CoA lyase (EC 4.1.3.4). Genes: yngG_2 (HALO32_02491, A0A5K1I4L7)
  (3S)-3-hydroxy-3-methylglutaryl-CoA = acetoacetate + acetyl-CoA [RHEA:24404]
